A KEGG organism pathway
Organism: Citrobacter braakii (Prokaryotes > Bacteria > Enterobacteria > Citrobacter)
The steps and any description are KEGG's general ones. This genome's genes are matched to them by orthology.

Reactions
  Trinitrotoluene => 4-Hydroxylamino-2,6-dinitrotoluene. Trinitrotoluene + 2 NADPH + 2 H+ <=> 4-Hydroxylamino-2,6-dinitrotoluene + 2 NADP+ + H2O (R08014, EC 1.-.-.-). Catalysed by nitroreductase: A6J81_08480; nitroreductase / dihydropteridine reductase: A6J81_10270; N-ethylmaleimide reductase: A6J81_03525.
  2,4-Diamino-6-nitrotoluene <=> 2,4-Diamino-6-hydroxylaminotoluene (R08034, EC 1.12.99.6). Catalysed by hydrogenase large subunit: A6J81_21020; hydrogenase small subunit: A6J81_21005.
  Trinitrotoluene => 4-Hydroxylamino-2,6-dinitrotoluene. Trinitrotoluene + 2 NADH + 2 H+ <=> 4-Hydroxylamino-2,6-dinitrotoluene + 2 NAD+ + H2O (R08017, EC 1.-.-.-). Catalysed by nitroreductase: A6J81_08480; nitroreductase / dihydropteridine reductase: A6J81_10270; N-ethylmaleimide reductase: A6J81_03525.
  Trinitrotoluene => 2-Hydroxylamino-4,6-dinitrotoluene. Trinitrotoluene + 2 NADH + 2 H+ <=> 2-Hydroxylamino-4,6-dinitrotoluene + 2 NAD+ + H2O (R08042, EC 1.-.-.-). Catalysed by nitroreductase: A6J81_08480; nitroreductase / dihydropteridine reductase: A6J81_10270; N-ethylmaleimide reductase: A6J81_03525.

The pathway described above: Nitrotoluene degradation - Citrobacter braakii
KEGG pathway cbra00633
Class: Metabolism > Xenobiotics biodegradation and metabolism
